Organism: Vigna radiata var. radiata. Proteins placed by automatic annotation (unreviewed entries).

Sub-pathway: glutathione from L-cysteine and L-glutamate
Step 1 of 2: glutamate--cysteine ligase (EC 6.3.2.2). Genes: LOC106776600 (A0A1S3VMG6), LOC106767912 (A0A3P9QP26)
  L-cysteine + L-glutamate + ATP = gamma-L-glutamyl-L-cysteine + ADP + phosphate + H(+) [RHEA:13285]
Step 2 of 2: glutathione synthase (EC 6.3.2.3). Genes: LOC106774827 (A0A1S3VGV7), LOC106776003 (A0A1S3VK89), LOC106774828 (A0A3Q0FKI2)
  gamma-L-glutamyl-L-cysteine + glycine + ATP = glutathione + ADP + phosphate + H(+) [RHEA:13557]

Pathway: glutathione biosynthesis (sulfur metabolism) in Vigna radiata var. radiata.
